EMBL GEMs Aequorivita capsosiphonis DSM 23843: Sterol Biosynthesis
Organism: Aequorivita capsosiphonis DSM 23843
3 reactions and 1 gene.
The model file names no subsystems; reactions are grouped by the subsystem or pathway that their identifiers have in BiGG, VMH, KEGG or MetaCyc, so a group may be only a fragment of its pathway.

- UTP + R Mevalonate -> H+ + UDP + R 5 Phosphomevalonate in the cytosol. Mevalonate kinase  utp (EC 2.7.1.36), no gene assigned.
- ATP + R 5 Phosphomevalonate -> ADP + R 5 Diphosphomevalonate in the cytosol. Phosphomevalonate kinase (EC 2.7.4.2), no gene assigned.
- ATP + R 5 Diphosphomevalonate -> ADP + CO2 + Isopentenyl diphosphate + Phosphate in the cytosol. Diphosphomevalonate decarboxylase (EC 4.1.1.33), encoded by WP_026450229.1.